# Tryptophan metabolism - Thiobacillus sedimenti
KEGG pathway tsw00380
Organism: Thiobacillus sedimenti (Prokaryotes > Bacteria > Betaproteobacteria > Thiobacillus)
Derived from the reference map by orthology, which does not show that the pathway is active here.
Only part of this genome's gene assignments is listed here.
Class: Metabolism > Amino acid metabolism

Reactions
  3-Hydroxyanthranilate => Cinnavalininate. 2 3-Hydroxyanthranilate + 4 Oxygen <=> Cinnavalininate + 2 Superoxide + 2 Hydrogen peroxide + 2 H+ (R02670, EC 1.11.1.21). Catalysed by catalase-peroxidase: katG (VA613_12385).
  2-Oxoadipate => Glutaryl-CoA. 2-Oxoadipate + CoA + NAD+ <=> Glutaryl-CoA + CO2 + NADH + H+ (R01933, EC 1.2.1.-). Catalysed by 2-oxoglutarate dehydrogenase E2 component (dihydrolipoamide succinyltransferase): sucB (VA613_07415).
